Cell cycle organisation > mitosis and meiosis > chromosome segregation > centromere assembly and maintenance > chromosome passenger complex (CPC) > kinase component beta-AURORA
Actinidia chinensis, MapMan bin assignment (PLAZA 5.0)

Identifier: 13.3.2.2.1.1
Parent bin: Cell cycle organisation > mitosis and meiosis > chromosome segregation > centromere assembly and maintenance > chromosome passenger complex (CPC)

Genes assigned to this bin (1):
- Actinidia12274
